Organism: Linum usitatissimum
Source: FlaxCyc enzyme list, placed on PMN pathways by enzyme name (computationally predicted pathway/genome database)

Reactions in order:
1. NAD+ + ATP => H+ + NADP+ + ADP (EC 2.7.1, 2.7.1.23)
   enzyme: NAD kinase, encoded by LUS10029717.G, LUS10000204.G, LUS10003178.G, LUS10035645.G, LUS10010749.G, LUS10028677.G, LUS10009958.G, LUS10000856.G

Genes (8): LUS10029717.G, LUS10000204.G, LUS10003178.G, LUS10035645.G, LUS10010749.G, LUS10028677.G, LUS10009958.G, LUS10000856.G

The pathway described above is: NADP biosynthesis

Identifier: PWY-8148
Pathway class: NAD Metabolism
Linked pathways: NAD+ -> NAD Biosynthesis
Evidence in the reference record: experimental
